DTDP-L-rhamnose biosynthesis in Streptomyces violaceus subsp. violarus

Class: Carbohydrate biosynthesis. Proteins placed by automatic annotation (unreviewed entries).

Member: dTDP-4-dehydrorhamnose 3,5-epimerase (EC 5.1.3.13). Genes: FHS41_000373 (A0A7W4ZK41), FHS41_008042 (A0A7W4ZZ80)
  dTDP-4-dehydro-6-deoxy-alpha-D-glucose = dTDP-4-dehydro-beta-L-rhamnose [RHEA:16969]
Other members. Genes: FHS41_000375 (A0A7W5EZ10)
